One subsystem of EMBL GEMs Lysobacter defluvii IMMIB APB 9 DSM 18482, a genome-scale metabolic model of Lysobacter defluvii IMMIB APB 9 DSM 18482: 4 reactions and 3 genes.
The model file names no subsystems; reactions are grouped by the subsystem or pathway that their identifiers have in BiGG, VMH, KEGG or MetaCyc, so a group may be only a fragment of its pathway.

1. Nicotinate-mononucleotide adenylyltransferase, EC 6.3.5.1
   ATP + Deamino-NAD+ + L-Glutamine + H2O → AMP + L-Glutamate + H+ + Nicotinamide adenine dinucleotide + Diphosphate  (cytosol)
   Genes: WP_027070629.1

2. Nicotinamide ribonucleotide phosphohydrolase, EC 3.1.3.5
   H2O + NMN → Phosphate + N Ribosylnicotinamide C11H15N2O5  (cytosol)
   Genes: WP_027068790.1 or WP_027070636.1

3. Nucleotide phosphatase, EC 2.4.2.1
   H+ + Nicotinate + Alpha-D-Ribose 1-phosphate → Phosphate + Nicotinate D-ribonucleoside  (cytosol)

4. Nicotinate D-ribonucleotide synthase (ATP), EC 2.7.1.173
   ATP + Nicotinate D-ribonucleoside → ADP + H+ + Nicotinate D-ribonucleotide  (cytosol)
   Genes: WP_027068790.1 or WP_027070636.1

Genes: WP_027070629.1, WP_027068790.1, WP_027070636.1

Subsystem: NAD Metabolism